DTTP biosynthesis in Hanseniaspora guilliermondii

Class: Pyrimidine metabolism. Proteins placed by automatic annotation (unreviewed entries).

Member: thymidylate synthase (EC 2.1.1.45). Genes: HGUI_01739 (A0A1L0B3K4)
  dUMP + (6R)-5,10-methylene-5,6,7,8-tetrahydrofolate = 7,8-dihydrofolate + dTMP [RHEA:12104]
